A KEGG organism pathway
Organism: Streptomyces phytohabitans (Prokaryotes > Bacteria > Actinomycetota > Streptomyces)
Genes are placed on KEGG's reference pathway by orthology. The organism may not use every step.
Only part of this genome's gene assignments is listed here.

Reaction sequence 1 (genes listed for only part of it)
1. Glycine + NAD+ => ADP-5-ethyl-4-methylthiazole-2-carboxylate. Reaction R12026.
2. ADP-5-ethyl-4-methylthiazole-2-carboxylate => 2-(2-Carboxy-4-methylthiazol-5-yl)ethyl phosphate. Reaction R10711.
3. New starting compound: Aminoimidazole ribotide => 4-Amino-2-methyl-5-(phosphooxymethyl)pyrimidine. Aminoimidazole ribotide + S-Adenosyl-L-methionine <=> 4-Amino-2-methyl-5-(phosphooxymethyl)pyrimidine + 5'-Deoxyadenosine + L-Methionine + Formate + CO (R03472, EC 4.1.99.17). Catalysed by phosphomethylpyrimidine synthase: thiC (ABXR15_13035).
4. 4-Amino-2-methyl-5-(phosphooxymethyl)pyrimidine => 4-Amino-5-hydroxymethyl-2-methylpyrimidine diphosphate. ATP + 4-Amino-2-methyl-5-(phosphooxymethyl)pyrimidine <=> ADP + 4-Amino-5-hydroxymethyl-2-methylpyrimidine diphosphate (R04509, EC 2.7.4.7). Catalysed by hydroxymethylpyrimidine/phosphomethylpyrimidine kinase: thiD (ABXR15_06130), thiD (ABXR15_22710).
5. 4-Amino-5-hydroxymethyl-2-methylpyrimidine diphosphate + 2-(2-Carboxy-4-methylthiazol-5-yl)ethyl phosphate => Thiamin monophosphate. 4-Amino-5-hydroxymethyl-2-methylpyrimidine diphosphate + 2-(2-Carboxy-4-methylthiazol-5-yl)ethyl phosphate <=> Thiamin monophosphate + Diphosphate + CO2 (R10712, EC 2.5.1.3). Catalysed by thiamine-phosphate pyrophosphorylase: thiE (ABXR15_21725).
6. Thiamin monophosphate => Thiamin diphosphate. Reaction R00617.

Reaction sequence 2 (genes listed for only part of it)
1. 5-(2-Hydroxyethyl)-4-methylthiazole => 4-Methyl-5-(2-phosphooxyethyl)thiazole. Reaction R04448.
2. New starting compound: 4-Amino-5-hydroxymethyl-2-methylpyrimidine => 4-Amino-2-methyl-5-(phosphooxymethyl)pyrimidine. ATP + 4-Amino-5-hydroxymethyl-2-methylpyrimidine <=> ADP + 4-Amino-2-methyl-5-(phosphooxymethyl)pyrimidine (R03471, EC 2.7.1.49). Catalysed by hydroxymethylpyrimidine/phosphomethylpyrimidine kinase: thiD.
3. 4-Amino-2-methyl-5-(phosphooxymethyl)pyrimidine => 4-Amino-5-hydroxymethyl-2-methylpyrimidine diphosphate. Reaction R04509 (thiD), as in step 4 of reaction sequence 1.
4. 4-Amino-5-hydroxymethyl-2-methylpyrimidine diphosphate + 4-Methyl-5-(2-phosphooxyethyl)thiazole => Thiamin monophosphate. 4-Amino-5-hydroxymethyl-2-methylpyrimidine diphosphate + 4-Methyl-5-(2-phosphooxyethyl)thiazole <=> Diphosphate + Thiamin monophosphate (R03223, EC 2.5.1.3). Catalysed by thiamine-phosphate pyrophosphorylase: thiE.

Further reactions
Glycine => Iminoglycine. Glycine + Oxygen <=> Iminoglycine + Hydrogen peroxide (R07463, EC 1.4.3.19). Catalysed by glycine oxidase: thiO (ABXR15_11010), thiO (ABXR15_21710).
Thiamin monophosphate => Thiamine. Thiamin monophosphate + H2O <=> Thiamine + Orthophosphate (R02135, EC 3.1.3.100). Catalysed by ribosome biogenesis GTPase / thiamine phosphate phosphatase: rsgA (ABXR15_03910), rsgA (ABXR15_07585).
Thiamin diphosphate => Thiamin monophosphate. Thiamin diphosphate + H2O <=> Thiamin monophosphate + Orthophosphate (R00615, EC 3.6.1.-). Catalysed by ribosome biogenesis GTPase / thiamine phosphate phosphatase: rsgA.
Thiamin diphosphate => Thiamin triphosphate. Thiamin diphosphate + ADP <=> Thiamin triphosphate + AMP (R11319, EC 2.7.4.3). Catalysed by adenylate kinase: ABXR15_09775.
D-Glyceraldehyde 3-phosphate + Pyruvate => 1-Deoxy-D-xylulose 5-phosphate. Pyruvate + D-Glyceraldehyde 3-phosphate <=> 1-Deoxy-D-xylulose 5-phosphate + CO2 (R05636, EC 2.2.1.7). Catalysed by 1-deoxy-D-xylulose-5-phosphate synthase: dxs (ABXR15_04185).

The pathway described above: Thiamine metabolism - Streptomyces phytohabitans
KEGG pathway spih00730
Class: Metabolism > Metabolism of cofactors and vitamins
